AGORA2 Lachnospiraceae nov ERR1203967: Aminosugar metabolism
Organism: Lachnospiraceae nov ERR1203967
11 reactions and 10 genes.
Reactions are grouped by the subsystem they have in other AGORA2 strains.

1. N-Acetylglucosamine-6-Phosphate Deacetylase (AGDC), EC 3.5.1.25
   N-acetyl-D-glucosamine 6-phosphate(2-) + H2O => Acetate + D-Glucosamine 6-phosphate  (cytoplasm)
   Genes: ERR1203967.contigs.RAST.CDS.2688

2. Glucosamine-6-Phosphate Deaminase (G6PDA), EC 3.5.99.6
   D-Glucosamine 6-phosphate + H2O => D-Fructose 6-phosphate + Ammonium  (cytoplasm)
   Genes: ERR1203967.contigs.RAST.CDS.2687

3. Glutamine-Fructose-6-Phosphate Transaminase (GF6PTA), EC 2.6.1.16
   D-Fructose 6-phosphate + L-glutamine => D-Glucosamine 6-phosphate + L-glutamate  (cytoplasm)
   Genes: ERR1203967.contigs.RAST.CDS.2715

4. Hexosaminidase (AHEXASE3), EC 3.2.1.52
   N,N-diacetylchitobiose + H2O <=> 2 N-acetyl-D-glucosamine  (cytoplasm)
   Genes: ERR1203967.contigs.RAST.CDS.163

5. UDP-N-Acetylglucosamine Diphosphorylase (UAGDP), EC 2.7.7.23
   N-Acetyl-D-glucosamine 1-phosphate + H+ + UTP => Diphosphate + UDP-N-acetyl-alpha-D-glucosamine(2-)  (cytoplasm)
   Genes: unknown gene and ERR1203967.contigs.RAST.CDS.3192

6. UDP-N-acetylglucosamine 2-epimerase (UAG2E), EC 5.1.3.14
   UDP-N-acetyl-alpha-D-glucosamine(2-) <=> UDP-N-acetyl-D-mannosamine  (cytoplasm)
   Genes: ERR1203967.contigs.RAST.CDS.2170

7. beta-1,4-N-acetylmannosaminyltransferase (UACMAMAT), EC 2.4.1.187
   UDP-N-acetyl-D-mannosamine + Undecaprenyl diphospho N-acetyl-glucosamine <=> N-Acetyl-beta-D-mannosaminyl-1,4-N-acetyl-D- glucosaminyldiphosphoundecaprenol + H+ + UDP  (cytoplasm)

8. UDP-N-acetyl-D-glucosamine 2-epimerase (Hydrolysis) (UAG2EMA), EC 3.2.1.183, 5.1.3.14, 5.1.3.7
   H2O + UDP-N-acetyl-alpha-D-glucosamine(2-) <=> N-acetyl-D-mannosamine + H+ + UDP  (cytoplasm)
   Genes: ERR1203967.contigs.RAST.CDS.2170

9. UDP-N-Acetylglucosamine 4-Epimerase (UAG4E), EC 5.1.3.7
   UDP-N-acetyl-alpha-D-glucosamine(2-) <=> UDP-N-acetyl-D-galactosamine(2-)  (cytoplasm)
   Genes: ERR1203967.contigs.RAST.CDS.3323

10. UDP-N-acetylglucosamine 1-carboxyvinyltransferase (EC 2.5.1.7) (UAGCVT_r)
   Phosphoenolpyruvate + UDP-N-acetyl-alpha-D-glucosamine(2-) <=> phosphate + UDP-N-acetyl-3-O-(1-carboxyvinyl)-D-glucosamine  (cytoplasm)
   Genes: ERR1203967.contigs.RAST.CDS.2649 or ERR1203967.contigs.RAST.CDS.2770

11. UDPgalactopyranose mutase (UDPGALM), EC 5.4.99.9
   UDP-D-galactose(2-) => UDP-D-galacto-1,4-furanose  (cytoplasm)
   Genes: ERR1203967.contigs.RAST.CDS.2292